Protein modification > phosphorylation > protein tyrosine phosphatase (PTP) superfamily > PTP phosphatase (LMW)
Lotus japonicus, MapMan bin assignment (MapMan store resource 543)

Identifier: 18.4.24.2
Parent bin: Protein modification > phosphorylation > protein tyrosine phosphatase (PTP) superfamily

Genes assigned to this bin (2):
- lotjagi3g1v0479700
- lotjagi6g1v0238200_lc
